One subsystem of AGORA2 Acinetobacter johnsonii ANC 3681, a genome-scale metabolic model of Acinetobacter johnsonii ANC 3681, version 2.01: 4 reactions and 6 genes.

1. Retinol Dehydrogenase (All-Trans), EC 1.1.1.1, 1.1.1.105
   NAD+ + All-trans-Retinol ⇌ H+ + NADH + All-trans-Retinal  (cytosol)
   Genes: F946_RS16190 or mdh [WP_004984892.1] or F946_RS12545 or mdh [F946_RS16575] or ahr [F946_RS02070]

2. Retinol Isomerase (11-Cis), EC 5.2.1.7
   All-trans-Retinol ⇌ 11-cis-retinol  (cytosol)
   Genes: tpiA [WP_004978758.1]

3. Long-Chain-Alcohol O-Fatty-Acyltransferase, EC 2.3.1.75, 2.3.1.76, 2.3.1.135
   Palmitoyl-CoA (n-C16:0CoA) + 11-cis-retinol ⇌ 11-Cis-Retinyl-Palmitate + CoA  (cytosol)
   Genes: pta [WP_004979077.1] or pta [F946_RS03840]

4. Acyl-CoA:retinol O-acyltransferase
   Acyl coenzyme A + All-trans-Retinol ⇌ Retinyl Ester + CoA + H+  (cytosol)
   Genes: pta [WP_004979077.1] or pta [F946_RS03840]

Genes: pta, F946_RS16190, mdh, F946_RS12545, ahr, tpiA

Subsystem: Vitamin A metabolism